heme b biosynthesis II (oxygen-independent) in Fucus serratus
Subsystem of 16bestgem Fucus serratus MALE, a genome-scale metabolic model of Fucus serratus. It holds 3 reactions and 9 genes.

1. Protoporphyrin ferro-lyase (PROTOHEMEFERROCHELAT-RXN)
   protoheme + 2 H+ <-> protoporphyrin IX + Fe2+  (cytosol)
   Genes: (F_serratus_M_contig720_18441_1) or (F_serratus_M_contig226_7074_1) or (F_serratus_M_contig15_3422_1) or (F_serratus_M_contig698_18088_1)

2. Uroporphyrinogen-III carboxy-lyase (UROGENDECARBOX-RXN)
   uroporphyrinogen-III + 4 H+ -> coproporphyrinogen III + 4 CO2  (cytosol)
   Genes: (F_serratus_M_contig1409_2949_1) or (F_serratus_M_contig702_18221_1) or (F_serratus_M_contig137_2698_1) or (F_serratus_M_contig2029_6150_1)

3. coproporphyrinogen-III:S-adenosyl-L-methionine (HEMN-RXN)
   2 S-adenosyl-L-methionine + coproporphyrinogen III -> protoporphyrinogen IX + 2 CO2 + 2 L-methionine + 2 5'-deoxyadenosine  (cytosol)
   Genes: F_serratus_M_contig14_2896_1

Genes: F_serratus_M_contig14_2896_1, F_serratus_M_contig720_18441_1, F_serratus_M_contig226_7074_1, F_serratus_M_contig15_3422_1, F_serratus_M_contig698_18088_1, F_serratus_M_contig1409_2949_1, F_serratus_M_contig702_18221_1, F_serratus_M_contig137_2698_1, F_serratus_M_contig2029_6150_1